5-phospho-alpha-D-ribose 1-diphosphate biosynthesis in Glaesserella parasuis SH0165

Class: Metabolic intermediate biosynthesis. Proteins placed by automatic annotation (unreviewed entries).

Sub-pathway: 5-phospho-alpha-D-ribose 1-diphosphate from D-ribose 5-phosphate (route I)
Step 1 of 1: ribose-phosphate diphosphokinase (EC 2.7.6.1). Genes: prsA (HAPS_2039, B8F847)
  D-ribose 5-phosphate + ATP = 5-phospho-alpha-D-ribose 1-diphosphate + AMP + H(+) [RHEA:15609]
